Chlorocyclohexane and chlorobenzene degradation - Paraburkholderia ginsengisoli
KEGG pathway pgis00361
Organism: Paraburkholderia ginsengisoli (Prokaryotes > Bacteria > Betaproteobacteria > Paraburkholderia)
Genes are placed on KEGG's reference pathway by orthology. The organism may not use every step.
Class: Metabolism > Xenobiotics biodegradation and metabolism

[Reactions]
- 2,5-Dichloro-carboxymethylenebut-2-en-4-olide => 2,5-Dichloro-4-oxohex-2-enedioate. 2,5-Dichloro-carboxymethylenebut-2-en-4-olide + H2O <=> 2,5-Dichloro-4-oxohex-2-enedioate (R06835, EC 3.1.1.45). Catalysed by carboxymethylenebutenolidase: I6I06_10730, I6I06_17555, I6I06_26680, I6I06_27450.
- Chloroacetic acid => Glycolate. Chloroacetic acid + H2O <=> Glycolate + Hydrochloric acid (R05287, EC 3.8.1.2, 3.8.1.3). Catalysed by 2-haloacid dehalogenase: I6I06_02685, I6I06_13825, I6I06_18825; haloacetate dehalogenase: I6I06_10465.
- cis-2-Chloro-4-carboxymethylenebut-2-en-1,4-olide => 2-Chloromaleylacetate. cis-2-Chloro-4-carboxymethylenebut-2-en-1,4-olide + H2O <=> 2-Chloromaleylacetate (R05511, EC 3.1.1.45). Catalysed by carboxymethylenebutenolidase: I6I06_10730, I6I06_17555, I6I06_26680, I6I06_27450.
- trans-4-Carboxymethylenebut-2-en-4-olide => 2-Maleylacetate. trans-4-Carboxymethylenebut-2-en-4-olide + H2O <=> 2-Maleylacetate (R06838, EC 3.1.1.45). Catalysed by carboxymethylenebutenolidase: I6I06_10730, I6I06_17555, I6I06_26680, I6I06_27450.
- 4-Chlorocatechol => 3-Chloro-cis,cis-muconate. 4-Chlorocatechol + Oxygen <=> 3-Chloro-cis,cis-muconate (R04258, EC 1.13.11.1). Catalysed by catechol 1,2-dioxygenase: catA (I6I06_03860), catA (I6I06_20430).
- cis-4-Carboxymethylenebut-2-en-4-olide => 2-Maleylacetate. cis-4-Carboxymethylenebut-2-en-4-olide + H2O <=> 2-Maleylacetate (R03893, EC 3.1.1.45). Catalysed by carboxymethylenebutenolidase: I6I06_10730, I6I06_17555, I6I06_26680, I6I06_27450.
- 3-Chloro-cis,cis-muconate => Protoanemonin. 3-Chloro-cis,cis-muconate <=> Protoanemonin + Hydrochloric acid + CO2 (R05390, EC 5.5.1.1). Catalysed by muconate cycloisomerase: I6I06_03855.
- Protoanemonin => cis-Acetylacrylate. Protoanemonin + H2O <=> cis-Acetylacrylate (R05510, EC 3.1.1.45). Catalysed by carboxymethylenebutenolidase: I6I06_10730, I6I06_17555, I6I06_26680, I6I06_27450.
- Tetrachlorocatechol => Tetrachloro-cis,cis-muconate. Tetrachlorocatechol + Oxygen <=> Tetrachloro-cis,cis-muconate (R09134, EC 1.13.11.1). Catalysed by catechol 1,2-dioxygenase: catA.
- 2,3,5-Trichlorodienelactone => 2,3,5-Trichloromaleylacetate. 2,3,5-Trichlorodienelactone + H2O <=> 2,3,5-Trichloromaleylacetate (R09136, EC 3.1.1.45). Catalysed by carboxymethylenebutenolidase: I6I06_10730, I6I06_17555, I6I06_26680, I6I06_27450.

[Compounds on the reference map, across all species]
CO2; Succinate; Catechol; Phenol; Glycolate; Hydroquinone; 2-Hydroxymuconate semialdehyde; Benzene; 4-Chlorophenol; 2-Maleylacetate; 4-Chlorocatechol; Pentachlorophenol; 2,4-Dichlorophenol; Benzene-1,2,4-triol; 3,5-Dichlorocatechol; Tetrachlorohydroquinone; 2-Chloro-cis,cis-muconate; 3-Chloro-cis,cis-muconate; 2,4-Dichlorophenoxyacetate; 2,4-Dichloro-cis,cis-muconate; cis-1,2-Dihydrobenzene-1,2-diol; cis-4-Carboxymethylenebut-2-en-4-olide; 2-Chloro-2,5-dihydro-5-oxofuran-2-acetate; cis-2-Chloro-4-carboxymethylenebut-2-en-1,4-olide; trans-2-Chloro-4-carboxymethylenebut-2-en-1,4-olide; 3-Chlorocatechol; 6-Chlorobenzene-1,2,4-triol; 2-Chloromaleylacetate; 1,2,4-Trichlorobenzene; gamma-Pentachlorocyclohexene; 1,3,4,6-Tetrachloro-1,4-cyclohexadiene; 2,4,5-Trichloro-2,5-cyclohexadiene-1-ol; 2,5-Dichloro-2,5-cyclohexadiene-1,4-diol; 2,5-Dichlorohydroquinone; Chlorohydroquinone; 2,5-Dichlorophenol; cis,cis-4-Hydroxymuconic semialdehyde; Chloroacetic acid; beta-1,2,3,4,5,6-Hexachlorocyclohexane; delta-3,4,5,6-Tetrachlorocyclohexene; Chlorobenzene; Lindane; 4-Chlorophenoxyacetate; 5-Chloro-2-hydroxymuconic semialdehyde; Protoanemonin; cis-Acetylacrylate; 1,4-Dichlorobenzene; 3,6-Dichloro-cis-1,2-dihydroxycyclohexa-3,5-diene; 3,6-Dichlorocatechol; 2,5-Dichloro-cis,cis-muconate; 2,6-Dichlorophenol; 2,6-Dichlorohydroquinone; 2,4,6-Trichlorophenol; 2,3,6-Trichlorohydroquinone; 2,4,5-Trichlorophenoxyacetic acid; 2,4,5-Trichlorophenol; 5-Chloro-1,2,4-trihydroxybenzene; 2-Hydroxy-1,4-benzoquinone; 5,6-Dichloro-1,3-cyclohexadiene; 3,4,6-Trichlorocatechol; 3,4,6-Trichloro-cis-1,2-dihydroxycyclohexa-3,5-diene; 2,3,5-Trichloro-cis,cis-muconate; 2,5-Dichloro-carboxymethylenebut-2-en-4-olide; 2,5-Dichloro-4-oxohex-2-enedioate; 2-Chloro-3-oxoadipate; 3-Chloro-cis-1,2-dihydroxycyclohexa-3,5-diene; trans-4-Carboxymethylenebut-2-en-4-olide; 2,4-Dichloroaniline; 4-Chloroaniline; beta-2,3,4,5,6-Pentachlorocyclohexanol; beta-2,3,5,6-Tetrachloro-1,4-cyclohexanediol; 3-Chloro-2-hydroxymuconic semialdehyde; 1,2,3,4-Tetrachlorobenzene; cis-Chlorobenzene dihydrodiol; Tetrachlorocatechol; Tetrachloro-cis,cis-muconate; 2,3,5-Trichlorodienelactone; 2,3,5-Trichloromaleylacetate; 2,4-Dichloro-3-oxoadipate; Chloranil; 2,6-Dichloro-p-benzoquinone; 2,5-Dichloro-p-benzoquinone; 5-Chloro-2-hydroxy-p-benzoquinone

[Related pathways]
- Citrate cycle (TCA cycle); Benzoate degradation; Glyoxylate and dicarboxylate metabolism
